Clusters of the STRING functional association network
Organism: Moritella viscosa

LysR substrate binding domain: MVIS_2706, MVIS_2728, MVIS_2892, MVIS_2973, MVIS_3888
DNA replication, and DNA topoisomerase, type IA: dnaG, holA, dnaQ, rpoS-2, rpoS-3, topA, holB, dnaX, rnhA, MVIS_3107, MVIS_3814, dnaE, holC, dnaB, ssb, tsaC, MVIS_4333
DNA topoisomerase, type IA, and Telomere recombination: topA, rnhA, ssb, tsaC, MVIS_4333
Mixed, incl. Amine oxidase, and Sigma factor activity: MVIS_2093, MVIS_2094, MVIS_2681, MVIS_2682, MVIS_2683
Mixed, incl. Helix_turn_helix, arabinose operon control protein, and Major facilitator superfamily domain: MVIS_0227, MVIS_0915, MVIS_0916, MVIS_0943, MVIS_0944, MVIS_0951, MVIS_1011, MVIS_1140, MVIS_1141, MVIS_1142, MVIS_1143, MVIS_1302, MVIS_1303, MVIS_1304, MVIS_1347, MVIS_1348, MVIS_1404, viuB, MVIS_1431, MVIS_1432, MVIS_1433, MVIS_1441, MVIS_1442, emrD, MVIS_1710, MVIS_2200, MVIS_2396, MVIS_2422, MVIS_2423, MVIS_2502, MVIS_2506, MVIS_2507, MVIS_2509, MVIS_2510, MVIS_2609, MVIS_2712, MVIS_2731, MVIS_2912, MVIS_2913, MVIS_2914, MVIS_2915, MVIS_2955, MVIS_3260, MVIS_3261, MVIS_3262, grxB, MVIS_3288, MVIS_3485, MVIS_4094, MVIS_4153, MVIS_4154, MVIS_4155, MVIS_4413
Mixed, incl. Helix_turn_helix, arabinose operon control protein, and Helix_turn_helix multiple antibiotic resistance protein: MVIS_0227, MVIS_0951, MVIS_1011, MVIS_1140, MVIS_1141, MVIS_1142, MVIS_1143, MVIS_1347, MVIS_1348, MVIS_1404, MVIS_1431, MVIS_1432, MVIS_1433, emrD, MVIS_2200, MVIS_2396, MVIS_2422, MVIS_2423, MVIS_2502, MVIS_2506, MVIS_2507, MVIS_2509, MVIS_2510, MVIS_2609, MVIS_2712, MVIS_2731, MVIS_2912, MVIS_2913, MVIS_2914, MVIS_2915, MVIS_2955, MVIS_3288, MVIS_3485, MVIS_4153, MVIS_4154, MVIS_4155, MVIS_4413
Helix_turn_helix, arabinose operon control protein, and Saccharopine dehydrogenase-like, C-terminal: MVIS_0227, MVIS_0951, MVIS_1011, MVIS_1347, MVIS_1348, MVIS_1404, MVIS_1431, MVIS_1432, MVIS_1433, MVIS_2200, MVIS_2396, MVIS_2502, MVIS_2506, MVIS_2507, MVIS_2509, MVIS_2510, MVIS_2609, MVIS_2731, MVIS_2955, MVIS_3288, MVIS_3485, MVIS_4153, MVIS_4154, MVIS_4155, MVIS_4413
Helix_turn_helix, arabinose operon control protein: MVIS_0951, MVIS_1011, MVIS_1347, MVIS_1348, MVIS_1404, MVIS_1431, MVIS_1432, MVIS_1433, MVIS_2200, MVIS_2396, MVIS_2502, MVIS_2609, MVIS_2731, MVIS_2955, MVIS_3288, MVIS_3485, MVIS_4153, MVIS_4413
Helix_turn_helix, arabinose operon control protein: MVIS_0951, MVIS_1011, MVIS_1404, MVIS_2200, MVIS_2396, MVIS_2502, MVIS_2609, MVIS_2731, MVIS_2955, MVIS_3288, MVIS_3485, MVIS_4153, MVIS_4413
Transcription regulator HTH, AraC- type, and DJ-1/PfpI: MVIS_0951, MVIS_1011, MVIS_1404, MVIS_2396, MVIS_2502, MVIS_3288
Mixed, incl. Sugar (and other) transporter, and Helix_turn_helix multiple antibiotic resistance protein: emrD, MVIS_2422, MVIS_2423, MVIS_2712, MVIS_2912, MVIS_2913, MVIS_2914, MVIS_2915
Mixed, incl. Major facilitator superfamily domain, and RmlC-like cupin domain superfamily: MVIS_0916, MVIS_0943, MVIS_0944, MVIS_1302, MVIS_1303, MVIS_1304, viuB, MVIS_1710, MVIS_3260, MVIS_3261, MVIS_3262, grxB
RmlC-like cupin domain superfamily, and Iron import into cell: MVIS_0916, MVIS_0943, MVIS_0944, MVIS_1303, viuB
Mixed, incl. Polyketide synthase, enoylreductase domain, and Type 3 secretion system pilotin: MVIS_0116, MVIS_0528, MVIS_0674, MVIS_1033, MVIS_1034, MVIS_1036, MVIS_1337, MVIS_1338, MVIS_1339, MVIS_1571, MVIS_1707, adh1, MVIS_1740, MVIS_2355, MVIS_2356, MVIS_2357, MVIS_2359, prkA, MVIS_2541, MVIS_2542, MVIS_2734, MVIS_2799, MVIS_3131, MVIS_3295, MVIS_3296, mgsA, MVIS_3949, MVIS_3951, MVIS_3952, MVIS_3953, MVIS_3954, MVIS_4325
Mixed, incl. Polyketide synthase, enoylreductase domain, and Type 3 secretion system pilotin: MVIS_0116, MVIS_0528, MVIS_0674, MVIS_1033, MVIS_1034, MVIS_1036, MVIS_1337, MVIS_1338, MVIS_1339, MVIS_1571, MVIS_1707, adh1, MVIS_1740, MVIS_2357, prkA, MVIS_2541, MVIS_2542, MVIS_2734, MVIS_2799, MVIS_3131, MVIS_3295, MVIS_3296, MVIS_4325
Mixed, incl. Type 3 secretion system pilotin, and PhoH-like protein: MVIS_0116, MVIS_0528, MVIS_0674, MVIS_1337, MVIS_1338, MVIS_1339, MVIS_1571, MVIS_1707, MVIS_2357, prkA, MVIS_2541, MVIS_2542, MVIS_3131
Mixed, incl. PhoH-like protein, and DJ-1/PfpI: MVIS_0116, MVIS_0528, MVIS_2357, prkA, MVIS_2541, MVIS_2542, MVIS_3131
Mixed, incl. Type 3 secretion system pilotin, and Flavodoxin-like fold: MVIS_0674, MVIS_1337, MVIS_1338, MVIS_1339, MVIS_1571, MVIS_1707
DNA polymerase III complex: holA, holB, dnaX, MVIS_3814, dnaE, holC
Polyketide synthase, enoylreductase domain, and RutC-like superfamily: MVIS_1033, MVIS_1034, MVIS_1036, adh1, MVIS_1740, MVIS_2734, MVIS_4325
Mixed, incl. Proline catabolic process, and Protein of unknown function DUF454: MVIS_3949, MVIS_3951, MVIS_3952, MVIS_3953, MVIS_3954
Mixed, incl. GNAT domain, and Membrane-bounded organelle: MVIS_1088, MVIS_1089, rimL, MVIS_1091, MVIS_1092, MVIS_1165, MVIS_1209, iciA, MVIS_1420, MVIS_1421, MVIS_1737, MVIS_2179, MVIS_2283, MVIS_2286, MVIS_2287, MVIS_2382, MVIS_2383, MVIS_2384, MVIS_2430, lifO-2, MVIS_2463, MVIS_2464, MVIS_2528, MVIS_2586, MVIS_2587, MVIS_2589, MVIS_2590, MVIS_2591, MVIS_2592, MVIS_2593, MVIS_2594, MVIS_2595, MVIS_2611, MVIS_2612, MVIS_2613, MVIS_2614, MVIS_2616, MVIS_2617, MVIS_2618, MVIS_2619, MVIS_2620, MVIS_2621, MVIS_2622, MVIS_2623, MVIS_2626, MVIS_2668, MVIS_2684, MVIS_2702, MVIS_2703, MVIS_2750, MVIS_2751, MVIS_2752, MVIS_3280, MVIS_3281, MVIS_3285, MVIS_3287, MVIS_3669
Mixed, incl. GNAT domain, and Major Facilitator Superfamily: rimL, MVIS_1165, MVIS_1420, MVIS_1421, MVIS_1737, MVIS_2283, MVIS_2286, MVIS_2287, MVIS_2382, MVIS_2383, MVIS_2384, MVIS_2430, MVIS_2528, MVIS_2586, MVIS_2587, MVIS_2589, MVIS_2590, MVIS_2591, MVIS_2592, MVIS_2593, MVIS_2594, MVIS_2595, MVIS_2611, MVIS_2612, MVIS_2613, MVIS_2614, MVIS_2616, MVIS_2617, MVIS_2618, MVIS_2619, MVIS_2620, MVIS_2621, MVIS_2622, MVIS_2623, MVIS_2626, MVIS_2668, MVIS_2684, MVIS_2702, MVIS_2703, MVIS_3285, MVIS_3287, MVIS_3669
Mixed, incl. GNAT domain, and Major Facilitator Superfamily: rimL, MVIS_1165, MVIS_1420, MVIS_1421, MVIS_1737, MVIS_2283, MVIS_2286, MVIS_2287, MVIS_2382, MVIS_2383, MVIS_2384, MVIS_2430, MVIS_2528, MVIS_2586, MVIS_2587, MVIS_2589, MVIS_2590, MVIS_2591, MVIS_2592, MVIS_2593, MVIS_2594, MVIS_2595, MVIS_2616, MVIS_2617, MVIS_2618, MVIS_2619, MVIS_2620, MVIS_2621, MVIS_2622, MVIS_2623, MVIS_2626, MVIS_2668, MVIS_2684, MVIS_3285, MVIS_3287, MVIS_3669
Mixed, incl. GNAT domain, and Response to hypoxia: MVIS_1737, MVIS_2283, MVIS_2286, MVIS_2430, MVIS_2528, MVIS_2586, MVIS_2587, MVIS_2589, MVIS_2590, MVIS_2591, MVIS_2592, MVIS_2593, MVIS_2594, MVIS_2595, MVIS_2668, MVIS_2684, MVIS_3285, MVIS_3287
Mixed, incl. Response to hypoxia, and Dipeptidase activity: MVIS_2589, MVIS_2590, MVIS_2591, MVIS_2592, MVIS_2593, MVIS_2594, MVIS_2595
Acetyltransferase (GNAT) domain, and Peptidoglycan turnover: MVIS_1737, MVIS_2283, MVIS_2684, MVIS_3285, MVIS_3287
Acetyltransferase (GNAT) family, and Peptidyl-serine acetylation: rimL, MVIS_1165, MVIS_1420, MVIS_1421, MVIS_2287, MVIS_2616, MVIS_2617, MVIS_2618, MVIS_2619, MVIS_2620, MVIS_2621, MVIS_2622, MVIS_2623, MVIS_2626, MVIS_3669
Peptidyl-serine acetylation, and Acetyltransferase (GNAT) family: rimL, MVIS_2287, MVIS_2619, MVIS_2626, MVIS_3669
Mixed, incl. Protein adenylyltransferase SelO, and Protein of unknown function DUF984: MVIS_2616, MVIS_2617, MVIS_2618, MVIS_2620, MVIS_2621, MVIS_2622
Mixed, incl. Steroid metabolic process, and Antibiotic biosynthesis monooxygenase: MVIS_2611, MVIS_2612, MVIS_2613, MVIS_2614, MVIS_2702, MVIS_2703
Mixed, incl. Transcription regulator HTH, GntR, and Acetyltransferase (GNAT) domain: MVIS_1088, MVIS_1089, MVIS_1091, MVIS_1092, MVIS_1209, iciA, MVIS_2179, lifO-2, MVIS_2463, MVIS_2464, MVIS_2750, MVIS_2751, MVIS_2752, MVIS_3280, MVIS_3281
Mixed, incl. Basic amino acid transmembrane transporter activity, and Lipase chaperone: MVIS_1209, iciA, MVIS_2179, lifO-2, MVIS_2463, MVIS_2464
Mixed, incl. DNA topoisomerase, type IIA-like domain superfamily, and Chromosomal replication initiator protein DnaA: mnmG, gidB, parA, parB, hda, gyrA, rdgC, parE, parC, yacG, MVIS_4314, MVIS_4361, gyrB, recF, dnaA, trmE
Mixed, incl. Sporulation, and Peptidyl-serine acetylation: MVIS_2750, MVIS_2751, MVIS_2752, MVIS_3280, MVIS_3281
Mixed, incl. LysE type translocator, and GNAT domain: MVIS_0638, MVIS_0918, MVIS_0948, MVIS_1012, MVIS_1107, MVIS_1403, MVIS_1686, MVIS_1687, MVIS_1688, MVIS_1689, MVIS_1690, MVIS_1691, MVIS_1692, MVIS_1693, MVIS_1694, MVIS_1695, MVIS_1757, MVIS_1758, MVIS_1759, MVIS_1760, MVIS_1761, MVIS_1762, MVIS_1763, MVIS_1764, MVIS_2413, MVIS_2415, MVIS_2452, MVIS_2453, MVIS_2454, MVIS_2588, MVIS_3264, MVIS_3265, MVIS_3266, MVIS_3267, MVIS_3268, MVIS_3282, MVIS_3552, MVIS_3553, MVIS_3602, MVIS_4111, MVIS_4112
Mixed, incl. rRNA (guanine-N7)-methylation, and Ferrous iron transport protein B: mnmG, gidB, parA, parB, trmE
LysE type translocator, and GNAT domain: MVIS_0638, MVIS_0918, MVIS_0948, MVIS_1012, MVIS_1107, MVIS_1403, MVIS_1686, MVIS_1687, MVIS_1688, MVIS_1689, MVIS_1690, MVIS_1691, MVIS_1692, MVIS_1693, MVIS_1694, MVIS_1695, MVIS_2413, MVIS_2415, MVIS_2452, MVIS_2453, MVIS_2454, MVIS_2588, MVIS_3264, MVIS_3265, MVIS_3266, MVIS_3267, MVIS_3268, MVIS_3282, MVIS_3552, MVIS_3553, MVIS_3602
LysE type translocator, and Tautomerase/MIF superfamily: MVIS_0638, MVIS_0918, MVIS_0948, MVIS_1012, MVIS_1107, MVIS_1403, MVIS_2413, MVIS_2415, MVIS_2452, MVIS_2453, MVIS_2454, MVIS_2588, MVIS_3264, MVIS_3265, MVIS_3266, MVIS_3267, MVIS_3268, MVIS_3282, MVIS_3552, MVIS_3553, MVIS_3602
LysE type translocator, and Tautomerase/MIF superfamily: MVIS_0638, MVIS_0918, MVIS_0948, MVIS_1012, MVIS_1107, MVIS_1403, MVIS_2413, MVIS_2415, MVIS_2452, MVIS_2453, MVIS_2454, MVIS_2588, MVIS_3282, MVIS_3552, MVIS_3553, MVIS_3602
